RNA biosynthesis > RNA polymerase II-dependent transcription > miRNA biogenesis
Chondrus crispus, MapMan bin assignment (Mercator4 X4, Ensembl Plants 39)

Identifier: 15.3.9
Parent bin: RNA biosynthesis > RNA polymerase II-dependent transcription
Child terms with annotated genes: RNA biosynthesis > RNA polymerase II-dependent transcription > miRNA biogenesis > DCL1-HYL1 miRNA biogenesis complex (1); RNA biosynthesis > RNA polymerase II-dependent transcription > miRNA biogenesis > STV1 pri-miRNA recruitment factor (1)

RNA biosynthesis > RNA polymerase II-dependent transcription > miRNA biogenesis > DCL1-HYL1 miRNA biogenesis complex (1):
CHC_T00001931001

RNA biosynthesis > RNA polymerase II-dependent transcription > miRNA biogenesis > STV1 pri-miRNA recruitment factor (1):
- CHC_T00010216001 (ribosomal protein L24)
